# F11r
Organism: Rattus norvegicus
Protein name: Junctional adhesion molecule A

Ligands in cell-cell communication lists:
- Jam2: listed by ConnectomeDB2025; inferred from the human pair; PMID 25119047